CoA synthesis in Ochrobactrum anthropi CTS 325
Subsystem of AGORA2 Ochrobactrum anthropi CTS 325, a genome-scale metabolic model of Ochrobactrum anthropi CTS 325, version 2.01. It holds 12 reactions and 13 genes.
Reactions are grouped by the subsystem they have in other AGORA2 strains.

1. acyl-carrier protein synthase, EC 2.7.8.7
   apoprotein + Coenzyme A -> acyl carrier protein + proton + adenosine 3,5-bismonophosphate(4-)  (cytoplasm)
   Genes: Q7K_RS0121990 or Q7K_RS0105080 or WP_010658439.1

2. ATP:Pantothenate 4-Phosphotransferase, EC 2.7.1.33
   ATP + pantetheine <-> ADP + proton + Pantetheine 4-phosphate  (cytoplasm)
   Genes: 1151114.3.206_7.peg

3. Phosphopantetheine Adenylyltransferase (Ec 2.7.7.3)
   ATP + proton + Pantetheine 4-phosphate -> Dephospho-CoA + Diphosphate  (cytoplasm)
   Genes: 1151114.3.2755_15.peg

4. Dephospho Coenzyme A Kinase, EC 2.7.1.24
   ATP + Dephospho-CoA -> ADP + Coenzyme A + proton  (cytoplasm)
   Genes: 1151114.3.188_12.peg

5. 2 dehydropantoate formaldehyde lyase 3 methyl 2 oxobutanoate forming
   2-Dehydropantoate <-> 3-methyl-2-oxobutanoate + formaldehyde  (cytoplasm)
   Genes: Q7K_RS0121175

6. 3-methyl-2-oxobutanoate hydroxymethyltransferase, EC 2.1.2.11
   3-methyl-2-oxobutanoate + Water + 5,10-Methylenetetrahydrofolate -> 2-Dehydropantoate + 5,6,7,8-Tetrahydrofolate  (cytoplasm)
   Genes: 1151114.3.807.peg

7. 2 dehydropantoate 2 reductase, EC 1.1.1.169
   2-Dehydropantoate + proton + Nicotinamide adenine dinucleotide phosphate - reduced <-> Nicotinamide adenine dinucleotide phosphate + (R)-Pantoate  (cytoplasm)
   Genes: Q7K_RS0112060 or ilvC

8. pantothenate synthase, EC 6.3.2.1
   beta-alanine + ATP + (R)-Pantoate -> AMP + proton + (R)-Pantothenate + Diphosphate  (cytoplasm)
   Genes: 1151114.3.806.peg

9. Pantothenate Kinase, EC 2.7.1.33
   ATP + (R)-Pantothenate -> D-4-Phosphopantothenate + ADP + proton  (cytoplasm)
   Genes: 1151114.3.206_7.peg

10. Phosphopantothenate-Cysteine Ligase, EC 6.3.2.-, 6.3.2.5
   D-4-Phosphopantothenate + ATP + L-cysteine -> N-((R)-4-Phosphopantothenoyl)-L-cysteine + AMP + proton + Diphosphate  (cytoplasm)
   Genes: Q7K_RS0109975

11. Phosphopantothenoylcysteine Decarboxylase, EC 4.1.1.36
   N-((R)-4-Phosphopantothenoyl)-L-cysteine + proton -> Carbon dioxide + Pantetheine 4-phosphate  (cytoplasm)
   Genes: 1151114.3.1964.peg

12. (R)-4-Phosphopantothenate:L-Cysteine Ligase Ec:6.3.2.5
   D-4-Phosphopantothenate + CTP + L-cysteine -> N-((R)-4-Phosphopantothenoyl)-L-cysteine + CMP + proton + Diphosphate  (cytoplasm)
   Genes: 1151114.3.1964.peg

Genes: Q7K_RS0121175, Q7K_RS0121990, Q7K_RS0105080, WP_010658439.1, 1151114.3.188_12.peg, Q7K_RS0112060, ilvC, 1151114.3.807.peg, 1151114.3.806.peg, 1151114.3.206_7.peg, 1151114.3.1964.peg, Q7K_RS0109975, 1151114.3.2755_15.peg